Organism: Oryza sativa ssp. japonica
Source: MapMan bin assignment (PLAZA 5.0)

Genes assigned to this bin (1):
- LOC4325239 (probable gamma-secretase subunit PEN-2)

MapMan bin: Protein modification > targeting peptide maturation > endomembrane system > gamma secretase complex > component PEN2
Identifier: 18.11.1.5.3
Parent bin: Protein modification > targeting peptide maturation > endomembrane system > gamma secretase complex
